Organism: Candidatus Jettenia caeni, genome GCA_030583625.1 (Planctomycetota); 4 of 6 orthologous groups of one pathway present.

- GdhA, Glutamate dehydrogenase (COG0334; EC 1.4.1.2;EC 1.4.1.4): QY317_04785 (WKZ16623.1, 414 aa), QY317_06505 (WKZ16957.1, 416 aa)
- GlnA, Glutamine synthetase (COG0174; EC 6.3.1.2): QY317_06815 (WKZ17019.1, 448 aa)
- GltB2, Glutamate synthase domain 2 (COG0069; EC 1.4.1.13): QY317_02760 (WKZ16227.1, 557 aa)
- GltD, NADPH-dependent glutamate synthase small chain (COG0493; EC 1.4.1.13): QY317_02620 (WKZ16200.1, 797 aa), QY317_04545 (WKZ16576.1, 688 aa), QY317_06045 (WKZ16871.1, 568 aa), QY317_13275 (WKZ14864.1, 673 aa), QY317_15145 (WKZ15230.1, 581 aa)
Not found in this genome: GltB1 (COG0067), GltB3 (COG0070)

Pathway or system: Glutamine biosynthesis.
